3,4-dihydroxybenzoate biosynthesis in Pseudarthrobacter sulfonivorans

Class: Aromatic compound metabolism. Proteins placed by automatic annotation (unreviewed entries).

Sub-pathway: 3,4-dihydroxybenzoate from 3-dehydroquinate
Step 2 of 2: 3-dehydroshikimate dehydratase (EC 4.2.1.118). Genes: AU252_10735 (A0A0U3Q4L9)
  3-dehydroshikimate = 3,4-dihydroxybenzoate + H2O [RHEA:24848]
